Peptidoglycan biosynthesis in Bifidobacterium pseudolongum PV8-2

Class: Cell wall biogenesis. Proteins placed by automatic annotation (unreviewed entries).

Member: D-alanine--D-alanine ligase (EC 6.3.2.4). Genes: ddl (AH67_01270, A0A0A7I6N2)
  2 D-alanine + ATP = D-alanyl-D-alanine + ADP + phosphate + H(+) [RHEA:11224]
Member: UDP-N-acetylmuramate dehydrogenase (EC 1.3.1.98). Genes: murB (AH67_01975, A0A0A7I719)
  UDP-N-acetyl-alpha-D-muramate + NADP(+) = UDP-N-acetyl-3-O-(1-carboxyvinyl)-alpha-D-glucosamine + NADPH + H(+) [RHEA:12248]
Member: glutamate racemase (EC 5.1.1.3). Genes: murI (AH67_06800, A0A0A7I9D3)
  L-glutamate = D-glutamate [RHEA:12813]
Member: UDP-N-acetylmuramoyl-L-alanine--D-glutamate ligase (EC 6.3.2.9). Genes: murD (AH67_06485, A0A0A7I989)
  UDP-N-acetyl-alpha-D-muramoyl-L-alanine + D-glutamate + ATP = UDP-N-acetyl-alpha-D-muramoyl-L-alanyl-D-glutamate + ADP + phosphate + H(+) [RHEA:16429]
Member: UDP-N-acetylglucosamine 1-carboxyvinyltransferase (EC 2.5.1.7). Genes: murA (AH67_01255, A0A0A7I651)
  phosphoenolpyruvate + UDP-N-acetyl-alpha-D-glucosamine = UDP-N-acetyl-3-O-(1-carboxyvinyl)-alpha-D-glucosamine + phosphate [RHEA:18681]
Member: UDP-N-acetylmuramate--L-alanine ligase (EC 6.3.2.8). Genes: murC (AH67_06470, A0A0A7I8L8)
  UDP-N-acetyl-alpha-D-muramate + L-alanine + ATP = UDP-N-acetyl-alpha-D-muramoyl-L-alanine + ADP + phosphate + H(+) [RHEA:23372]
Member: UDP-N-acetylmuramoyl-tripeptide--D-alanyl-D-alanine ligase (EC 6.3.2.10). Genes: murF (AH67_06495, A0A0A7I8M2)
  D-alanyl-D-alanine + UDP-N-acetyl-alpha-D-muramoyl-L-alanyl-gamma-D-glutamyl-meso-2,6-diaminopimelate + ATP = UDP-N-acetyl-alpha-D-muramoyl-L-alanyl-gamma-D-glutamyl-meso-2,6-diaminopimeloyl-D-alanyl-D-alanine + ADP + phosphate + H(+) [RHEA:28374]
Member: phospho-N-acetylmuramoyl-pentapeptide-transferase (EC 2.7.8.13). Genes: mraY (AH67_06490, A0A0A7I8L3)
  UDP-N-acetyl-alpha-D-muramoyl-L-alanyl-gamma-D-glutamyl-meso-2,6-diaminopimeloyl-D-alanyl-D-alanine + di-trans,octa-cis-undecaprenyl phosphate = di-trans,octa-cis-undecaprenyl diphospho-N-acetyl-alpha-D-muramoyl-L-alanyl-D-glutamyl-meso-2,6-diaminopimeloyl-D-alanyl-D-alanine + UMP [RHEA:28386]
Member: undecaprenyldiphospho-muramoylpentapeptide beta-N-acetylglucosaminyltransferase (EC 2.4.1.227). Genes: murG (AH67_06475, A0A0A7ICQ2)
  di-trans,octa-cis-undecaprenyl diphospho-N-acetyl-alpha-D-muramoyl-L-alanyl-D-glutamyl-meso-2,6-diaminopimeloyl-D-alanyl-D-alanine + UDP-N-acetyl-alpha-D-glucosamine = di-trans,octa-cis-undecaprenyl diphospho-[N-acetyl-alpha-D-glucosaminyl-(1->4)]-N-acetyl-alpha-D-muramoyl-L-alanyl-D-glutamyl-meso-2,6-diaminopimeloyl-D-alanyl-D-alanine + UDP + H(+) [RHEA:31227]
Member: lipid II isoglutaminyl synthase (glutamine-hydrolyzing) (EC 6.3.5.13); glutaminase (EC 3.5.1.2). Genes: gatD (AH67_00920, A0A0A7I6I3)
  beta-D-GlcNAc-(1->4)-Mur2Ac(oyl-L-Ala-gamma-D-Glu-L-Lys-D-Ala-D-Ala)-di-trans,octa-cis-undecaprenyl diphosphate + L-glutamine + ATP + H2O = beta-D-GlcNAc-(1->4)-Mur2Ac(oyl-L-Ala-D-isoglutaminyl-L-Lys-D-Ala-D-Ala)-di-trans,octa-cis-undecaprenyl diphosphate + L-glutamate + ADP + phosphate + H(+) [RHEA:57928]
  L-glutamine + H2O = L-glutamate + NH4(+) [RHEA:15889]
Member: lipid II isoglutaminyl synthase (glutamine-hydrolyzing) (EC 6.3.5.13). Genes: murT (AH67_00915, A0A0A7I8U7)
  beta-D-GlcNAc-(1->4)-Mur2Ac(oyl-L-Ala-gamma-D-Glu-L-Lys-D-Ala-D-Ala)-di-trans,octa-cis-undecaprenyl diphosphate + L-glutamine + ATP + H2O = beta-D-GlcNAc-(1->4)-Mur2Ac(oyl-L-Ala-D-isoglutaminyl-L-Lys-D-Ala-D-Ala)-di-trans,octa-cis-undecaprenyl diphosphate + L-glutamate + ADP + phosphate + H(+) [RHEA:57928]
  beta-D-GlcNAc-(1->4)-Mur2Ac(oyl-L-Ala-gamma-D-O-P-Glu-L-Lys-D-Ala-D-Ala)-di-trans,octa-cis-undecaprenyl diphosphate + NH4(+) = beta-D-GlcNAc-(1->4)-Mur2Ac(oyl-L-Ala-D-isoglutaminyl-L-Lys-D-Ala-D-Ala)-di-trans,octa-cis-undecaprenyl diphosphate + phosphate + H(+) [RHEA:57932]
  beta-D-GlcNAc-(1->4)-Mur2Ac(oyl-L-Ala-gamma-D-Glu-L-Lys-D-Ala-D-Ala)-di-trans,octa-cis-undecaprenyl diphosphate + ATP = beta-D-GlcNAc-(1->4)-Mur2Ac(oyl-L-Ala-gamma-D-O-P-Glu-L-Lys-D-Ala-D-Ala)-di-trans,octa-cis-undecaprenyl diphosphate + ADP [RHEA:59488]
Other members. Genes: AH67_04940 (A0A0A7I8J5)
